Pathway: Glycine, serine and threonine metabolism - Streptomyces griseoincarnatus
KEGG pathway sgro00260
Organism: Streptomyces griseoincarnatus (Prokaryotes > Bacteria > Actinomycetota > Streptomyces)
Genes are placed on KEGG's reference pathway by orthology. The organism may not use every step.
Class: Metabolism > Amino acid metabolism

## Threonine biosynthesis, aspartate => homoserine => threonine (module M00018, complete in this genome)
1. L-Aspartate => 4-Phospho-L-aspartate. ATP + L-Aspartate <=> ADP + 4-Phospho-L-aspartate (R00480, EC 2.7.2.4). Catalysed by aspartate kinase: UBV09_17985.
2. 4-Phospho-L-aspartate => L-Aspartate 4-semialdehyde. L-Aspartate 4-semialdehyde + Orthophosphate + NADP+ <=> 4-Phospho-L-aspartate + NADPH + H+ (R02291, EC 1.2.1.11). Catalysed by aspartate-semialdehyde dehydrogenase: UBV09_11510, UBV09_17990.
3. L-Aspartate 4-semialdehyde <=> L-Homoserine. L-Homoserine + NAD+ <=> L-Aspartate 4-semialdehyde + NADH + H+ (R01773, EC 1.1.1.3). Catalysed by homoserine dehydrogenase: UBV09_23310. Alternatively: L-Homoserine + NADP+ <=> L-Aspartate 4-semialdehyde + NADPH + H+ (R01775, EC 1.1.1.3). Catalysed by homoserine dehydrogenase: UBV09_23310.
4. L-Homoserine => O-Phospho-L-homoserine. ATP + L-Homoserine <=> ADP + O-Phospho-L-homoserine (R01771, EC 2.7.1.39). Catalysed by homoserine kinase: thrB (UBV09_23320).
5. O-Phospho-L-homoserine => L-Threonine. O-Phospho-L-homoserine + H2O <=> L-Threonine + Orthophosphate (R01466, EC 4.2.3.1). Catalysed by threonine synthase: thrC (UBV09_15115), thrC (UBV09_23315).

## Ectoine biosynthesis, aspartate => ectoine (module M00033, complete in this genome)
1. L-Aspartate => 4-Phospho-L-aspartate. Reaction R00480 (UBV09_17985), as in step 1 of module M00018.
2. 4-Phospho-L-aspartate => L-Aspartate 4-semialdehyde. Reaction R02291 (UBV09_11510, UBV09_17990), as in step 2 of module M00018.
3. L-Aspartate 4-semialdehyde => L-2,4-Diaminobutanoate. L-Glutamate + L-Aspartate 4-semialdehyde <=> 2-Oxoglutarate + L-2,4-Diaminobutanoate (R06977, EC 2.6.1.76). Catalysed by diaminobutyrate-2-oxoglutarate transaminase: ectB (UBV09_00050), ectB (UBV09_07630), ectB (UBV09_32925).
4. L-2,4-Diaminobutanoate => N(gamma)-Acetyldiaminobutyrate. L-2,4-Diaminobutanoate + Acetyl-CoA <=> N(gamma)-Acetyldiaminobutyrate + CoA (R06978, EC 2.3.1.178). Catalysed by L-2,4-diaminobutyric acid acetyltransferase: ectA (UBV09_00055), ectA (UBV09_07625), ectA (UBV09_32920).
5. N(gamma)-Acetyldiaminobutyrate => Ectoine. N(gamma)-Acetyldiaminobutyrate <=> H2O + Ectoine (R06979, EC 4.2.1.108). Catalysed by L-ectoine synthase: UBV09_00045, UBV09_07635, UBV09_32930.

## Serine biosynthesis, glycerate-3P => serine (module M00020, complete in this genome)
1. 3-Phospho-D-glycerate <=> 3-Phosphonooxypyruvate. 3-Phospho-D-glycerate + NAD+ <=> 3-Phosphonooxypyruvate + NADH + H+ (R01513, EC 1.1.1.95). Catalysed by D-3-phosphoglycerate dehydrogenase / 2-oxoglutarate reductase: serA (UBV09_24055).
2. 3-Phosphonooxypyruvate <=> O-Phospho-L-serine. O-Phospho-L-serine + 2-Oxoglutarate <=> 3-Phosphonooxypyruvate + L-Glutamate (R04173, EC 2.6.1.52). Catalysed by phosphoserine aminotransferase: serC (UBV09_14780).
3. O-Phospho-L-serine => L-Serine. O-Phospho-L-serine + H2O <=> L-Serine + Orthophosphate (R00582, EC 3.1.3.3). Catalysed by phosphoserine phosphatase: serB (UBV09_07300).

## Glycine cleavage system (module M00621, complete in this genome)
1. Glycine + Lipoylprotein <=> [Protein]-S8-aminomethyldihydrolipoyllysine + CO2 (R03425, EC 1.4.4.2). Catalysed by glycine cleavage system P protein (glycine dehydrogenase): gcvP (UBV09_05105).
2. [Protein]-S8-aminomethyldihydrolipoyllysine + Tetrahydrofolate <=> Dihydrolipoylprotein + 5,10-Methylenetetrahydrofolate + Ammonia (R04125, EC 2.1.2.10). Catalysed by glycine cleavage system T protein (aminomethyltransferase): gcvT (UBV09_23840).
3. Dihydrolipoylprotein => Lipoylprotein. Dihydrolipoylprotein + NAD+ <=> Lipoylprotein + NADH + H+ (R03815, EC 1.8.1.4). Catalysed by dihydrolipoyl dehydrogenase: lpdA (UBV09_09195).
4. From the substrate of step 2: Glycine + Tetrahydrofolate => Ammonia + 5,10-Methylenetetrahydrofolate. Glycine + Tetrahydrofolate + NAD+ <=> 5,10-Methylenetetrahydrofolate + Ammonia + CO2 + NADH + H+ (R01221, EC 1.4.1.27). Catalysed by glycine cleavage system P protein (glycine dehydrogenase): gcvP; dihydrolipoyl dehydrogenase: lpdA; glycine cleavage system T protein (aminomethyltransferase): gcvT; glycine cleavage system H protein: gcvH (UBV09_23835).

## Cysteine biosynthesis, homocysteine + serine => cysteine (module M00338, complete in this genome)
1. L-Serine + L-Homocysteine => L-Cystathionine. L-Serine + L-Homocysteine <=> L-Cystathionine + H2O (R01290, EC 4.2.1.22). Catalysed by cystathionine beta-synthase: UBV09_13595.
2. L-Cystathionine <=> L-Cysteine. L-Cystathionine + H2O <=> L-Cysteine + Ammonia + 2-Oxobutanoate (R01001, EC 4.4.1.1). Catalysed by cystathionine gamma-lyase: UBV09_16675.

## Further reactions
  Glycine <=> L-Serine. 5,10-Methylenetetrahydrofolate + Glycine + H2O <=> Tetrahydrofolate + L-Serine (R00945, EC 2.1.2.1). Catalysed by glycine hydroxymethyltransferase: UBV09_20880, glyA (UBV09_23360), glyA (UBV09_23830).
  L-Serine => Pyruvate. L-Serine <=> Pyruvate + Ammonia (R00220, EC 4.3.1.17, 4.3.1.19). Catalysed by L-serine dehydratase: UBV09_23825; threonine dehydratase: UBV09_00140, UBV09_02965, ilvA (UBV09_21425).
  Betaine aldehyde => Betaine. Betaine aldehyde + NAD+ + H2O <=> Betaine + NADH + 2 H+ (R02565, EC 1.2.1.8). Catalysed by betaine-aldehyde dehydrogenase: UBV09_20835, UBV09_24630, UBV09_24665, UBV09_29195.
  Betaine aldehyde => Betaine. Betaine aldehyde + NADP+ + H2O <=> Betaine + NADPH + 2 H+ (R02566, EC 1.2.1.8). Catalysed by betaine-aldehyde dehydrogenase: UBV09_20835, UBV09_24630, UBV09_24665, UBV09_29195.
  L-2,4-Diaminobutanoate => 1,3-Diaminopropane. L-2,4-Diaminobutanoate <=> 1,3-Diaminopropane + CO2 (R07650, EC 4.1.1.86). Catalysed by L-2,4-diaminobutyrate decarboxylase: desA (UBV09_12165).
  Ectoine => 5-Hydroxyectoine. Ectoine + 2-Oxoglutarate + Oxygen <=> 5-Hydroxyectoine + Succinate + CO2 (R08050, EC 1.14.11.55). Catalysed by ectoine hydroxylase: thpD (UBV09_00040), thpD (UBV09_07640), thpD (UBV09_32935).
  L-Threonine <=> Glycine. L-Threonine <=> Glycine + Acetaldehyde (R00751, EC 4.1.2.48). Catalysed by threonine aldolase: UBV09_03950.
  Glycine => Glyoxylate. Glycine + H2O + Oxygen <=> Glyoxylate + Ammonia + Hydrogen peroxide (R00366, EC 1.4.3.3). Catalysed by D-amino-acid oxidase: UBV09_29625.
  Glycine <=> L-2-Amino-3-oxobutanoic acid. Acetyl-CoA + Glycine <=> CoA + L-2-Amino-3-oxobutanoic acid (R00371, EC 2.3.1.29). Catalysed by glycine C-acetyltransferase: UBV09_29840.
  Glycine <=> L-Allothreonine. L-Allothreonine <=> Glycine + Acetaldehyde (R06171, EC 4.1.2.48). Catalysed by threonine aldolase: UBV09_03950.
  L-Threonine => 2-Oxobutanoate. L-Threonine <=> 2-Oxobutanoate + Ammonia (R00996, EC 4.3.1.19). Catalysed by threonine dehydratase: UBV09_00140, UBV09_02965, ilvA.
  L-Threonine => L-2-Amino-3-oxobutanoic acid. L-Threonine + NAD+ <=> L-2-Amino-3-oxobutanoic acid + NADH + H+ (R01465, EC 1.1.1.103). Catalysed by threonine 3-dehydrogenase: tdh (UBV09_29835).
  L-Serine => L-Cysteine. L-Serine + Hydrogen sulfide <=> L-Cysteine + H2O (R00891, EC 4.2.1.22). Catalysed by cystathionine beta-synthase: UBV09_13595.
  L-Serine => Phosphatidylserine. CDP-diacylglycerol + L-Serine <=> CMP + Phosphatidylserine (R01800, EC 2.7.8.8). Catalysed by CDP-diacylglycerol---serine O-phosphatidyltransferase: pssA (UBV09_28325).
  L-Serine => L-Tryptophan. L-Serine + Indoleglycerol phosphate <=> L-Tryptophan + D-Glyceraldehyde 3-phosphate + H2O (R02722, EC 4.2.1.20). Catalysed by tryptophan synthase alpha chain: trpA (UBV09_08495); tryptophan synthase beta chain: trpB (UBV09_08500).
  D-Glycerate => 2-Phospho-D-glycerate. D-Glycerate + ATP <=> 2-Phospho-D-glycerate + ADP (R08572, EC 2.7.1.165). Catalysed by glycerate 2-kinase: UBV09_28320.
  2-Phospho-D-glycerate <=> 3-Phospho-D-glycerate (R01518, EC 5.4.2.11). Catalysed by 2,3-bisphosphoglycerate-dependent phosphoglycerate mutase: UBV09_15305.

## Modules complete in this genome
  Serine biosynthesis, glycerate-3P => serine (M00020)
  Ectoine biosynthesis, aspartate => ectoine (M00033)
  Cysteine biosynthesis, homocysteine + serine => cysteine (M00338)
  Threonine biosynthesis, aspartate => homoserine => threonine (M00018)
  Glycine cleavage system (M00621)
